Biosynthesis of various other secondary metabolites - Streptomyces olivoreticuli
KEGG pathway sov00997
Organism: Streptomyces olivoreticuli (Prokaryotes > Bacteria > Actinomycetota > Streptomyces)
Projected from a reference pathway through KEGG orthologs, so not all of it need apply to this organism.
Class: Metabolism > Biosynthesis of other secondary metabolites

Cyclooctatin biosynthesis, dimethylallyl-PP + isopentenyl-PP => cyclooctatin (module M00921, complete in this genome)
1) Isopentenyl diphosphate => Geranylgeranyl diphosphate. Dimethylallyl diphosphate + Isopentenyl diphosphate <=> Diphosphate + Geranyl diphosphate (R01658, EC 2.5.1.1). Catalysed by geranylgeranyl diphosphate synthase, type I: QZH56_04780, QZH56_08925, QZH56_23665, QZH56_30180, QZH56_32050, QZH56_32385, QZH56_35940, QZH56_37130, QZH56_37135. Then: Geranyl diphosphate + Isopentenyl diphosphate <=> Diphosphate + trans,trans-Farnesyl diphosphate (R02003, EC 2.5.1.10). Catalysed by geranylgeranyl diphosphate synthase, type I: QZH56_04780, QZH56_08925, QZH56_23665, QZH56_30180, QZH56_32050, QZH56_32385, QZH56_35940, QZH56_37130, QZH56_37135. Then: trans,trans-Farnesyl diphosphate + Isopentenyl diphosphate <=> Diphosphate + Geranylgeranyl diphosphate (R02061, EC 2.5.1.29). Catalysed by geranylgeranyl diphosphate synthase, type I: QZH56_04780, QZH56_08925, QZH56_23665, QZH56_30180, QZH56_32050, QZH56_32385, QZH56_35940, QZH56_37130, QZH56_37135.
2) Geranylgeranyl diphosphate => Cyclooctat-9-en-7-ol. Geranylgeranyl diphosphate + H2O <=> Cyclooctat-9-en-7-ol + Diphosphate (R10763, EC 4.2.3.146). Catalysed by cyclooctat-9-en-7-ol synthase: QZH56_30185.
3) Cyclooctat-9-en-7-ol => Cyclooctat-9-ene-5,7-diol. Cyclooctat-9-en-7-ol + Reduced acceptor + Oxygen <=> Cyclooctat-9-ene-5,7-diol + Acceptor + H2O (R12177, EC 1.14.99.61). Catalysed by cyclooctat-9-en-7-ol 5-monooxygenase: QZH56_30190.
4) Cyclooctat-9-ene-5,7-diol => Cyclooctatin. Cyclooctat-9-ene-5,7-diol + Reduced acceptor + Oxygen <=> Cyclooctatin + Acceptor + H2O (R12178, EC 1.14.99.62). Catalysed by cyclooctatin synthase: QZH56_08935, QZH56_30195.

Further reactions
  L-Lysine => 4-Chloro-L-lysine. L-Lysine + 2-Oxoglutarate + Oxygen + Cl- + H+ <=> 4-Chloro-L-lysine + Succinate + CO2 + H2O (R12407, EC 1.14.20.-). Catalysed by L-lysine 4-chlorinase: QZH56_01870.
  L-Tyrosine => (2S)-3-(4-Hydroxyphenyl)-2-isocyanopropanoate. L-Tyrosine + D-Ribulose 5-phosphate <=> (2S)-3-(4-Hydroxyphenyl)-2-isocyanopropanoate + Hydroxyacetone + Formaldehyde + Orthophosphate + H2O (R12150, EC 4.1.99.24). Catalysed by L-tyrosine isonitrile synthase: QZH56_30865.

Modules complete in this genome
  Cyclooctatin biosynthesis, dimethylallyl-PP + isopentenyl-PP => cyclooctatin (M00921)
